Monobactam biosynthesis - Thalassospira tepidiphila
KEGG pathway ttb00261
Organism: Thalassospira tepidiphila (Prokaryotes > Bacteria > Alphaproteobacteria > Thalassospira)
The steps and any description are KEGG's general ones. This genome's genes are matched to them by orthology.
Only part of this genome's gene assignments is listed here.
Class: Metabolism > Biosynthesis of other secondary metabolites

[Reactions]
L-Aspartate => 4-Phospho-L-aspartate. ATP + L-Aspartate <=> ADP + 4-Phospho-L-aspartate (R00480, EC 2.7.2.4). Catalysed by aspartate kinase: MACH01_16960, MACH01_27220.
Sulfate => Adenylyl sulfate. ATP + Sulfate <=> Diphosphate + Adenylyl sulfate (R00529, EC 2.7.7.4). Catalysed by sulfate adenylyltransferase subunit 2: cysD (MACH01_11130).
Pyruvate + L-Aspartate 4-semialdehyde => (2S,4S)-4-Hydroxy-2,3,4,5-tetrahydrodipicolinate. L-Aspartate 4-semialdehyde + Pyruvate <=> (2S,4S)-4-Hydroxy-2,3,4,5-tetrahydrodipicolinate + H2O (R10147, EC 4.3.3.7). Catalysed by 4-hydroxy-tetrahydrodipicolinate synthase: dapA (MACH01_16140), MACH01_26370.
(2S,4S)-4-Hydroxy-2,3,4,5-tetrahydrodipicolinate => 2,3,4,5-Tetrahydrodipicolinate. 2,3,4,5-Tetrahydrodipicolinate + NAD+ + H2O <=> (2S,4S)-4-Hydroxy-2,3,4,5-tetrahydrodipicolinate + NADH + H+ (R04198, EC 1.17.1.8). Catalysed by 4-hydroxy-tetrahydrodipicolinate reductase: dapB (MACH01_36400).
(2S,4S)-4-Hydroxy-2,3,4,5-tetrahydrodipicolinate => 2,3,4,5-Tetrahydrodipicolinate. 2,3,4,5-Tetrahydrodipicolinate + NADP+ + H2O <=> (2S,4S)-4-Hydroxy-2,3,4,5-tetrahydrodipicolinate + NADPH + H+ (R04199, EC 1.17.1.8). Catalysed by 4-hydroxy-tetrahydrodipicolinate reductase: dapB.

[Other genes on the map]
asd_1 (MACH01_01400): aspartate-semialdehyde dehydrogenase [K00133; EC 1.2.1.11]
asd_2 (MACH01_03000): aspartate-semialdehyde dehydrogenase [K00133; EC 1.2.1.11]
